Protein biosynthesis > organelle machinery > translation initiation > initiation factor (IF-3)
Amborella trichopoda, MapMan bin assignment (PLAZA 5.0)

Identifier: 17.7.3.4
Parent bin: Protein biosynthesis > organelle machinery > translation initiation

Genes assigned to this bin (2):
- ATR0763G134
- ATR0019G027
